MapMan bin: RNA processing > pre-mRNA splicing > U2-type-intron-specific major spliceosome > U2 small nuclear ribonucleoprotein particle (snRNP) > pre-mRNA splicing factor (SFPS/DRT111)
Species: Daucus carota
Database: MapMan bin assignment (PLAZA 5.0)
Identifier: 16.2.1.2.8
Parent bin: RNA processing > pre-mRNA splicing > U2-type-intron-specific major spliceosome > U2 small nuclear ribonucleoprotein particle (snRNP)

Genes assigned to this bin (1):
- DCAR_027864
